L-phenylalanine biosynthesis in Zizania palustris

Class: Amino-acid biosynthesis. Proteins placed by automatic annotation (unreviewed entries).

Sub-pathway: L-phenylalanine from L-arogenate
Step 1 of 1: arogenate dehydratase (EC 4.2.1.91). Genes: GUJ93_ZPchr0002g25207 (A0A8J5V3W2), GUJ93_ZPchr0014g47621 (A0A8J5VUP3), GUJ93_ZPchr0003g17149 (A0A8J5VY59)
  L-arogenate + H(+) = L-phenylalanine + CO2 + H2O [RHEA:12536]

Sub-pathway: phenylpyruvate from prephenate
Step 1 of 1: prephenate dehydratase (EC 4.2.1.51); arogenate dehydratase (EC 4.2.1.91). Genes: GUJ93_ZPchr0005g14810 (A0A8J5SMV0), GUJ93_ZPchr0003g17149 (A0A8J5VYK7)
  prephenate + H(+) = 3-phenylpyruvate + CO2 + H2O [RHEA:21648]
  L-arogenate + H(+) = L-phenylalanine + CO2 + H2O [RHEA:12536]
